A KEGG organism pathway
Organism: Halorussus salilacus (Prokaryotes > Archaea > Methanobacteriota > Halorussus)
Derived from the reference map by orthology, which does not show that the pathway is active here.

[Genes]
  dnaG (NGM10_11995): DNA primase DnaG [K02316; EC 2.7.7.101]
  NGM10_03980: ribonuclease HI family protein [K03469; EC 3.1.26.4]
  rnhB (NGM10_11875): ribonuclease HII [K03470; EC 3.1.26.4]
  ligA (NGM10_09875): NAD-dependent DNA ligase LigA [K01972; EC 6.5.1.2]
  NGM10_03810: DNA polymerase [K02319; EC 2.7.7.7]
  NGM10_11690: type
  NGM10_08650: DNA polymerase II large subunit [K02322; EC 2.7.7.7]
  NGM10_09655: helix-turn-helix domain-containing protein [K10726; EC 5.6.2.3]
  priS (NGM10_13590): DNA primase small subunit PriS [K02683; EC 2.7.7.102]
  NGM10_10365: DNA primase large subunit PriL [K18882]
  NGM10_07280: single-stranded DNA binding protein [K07466]
  NGM10_07470: DNA polymerase sliding clamp [K04802]
  NGM10_07620: replication factor

This pathway is DNA replication - Halorussus salilacus.
KEGG pathway hayc03030
Class: Genetic Information Processing > Replication and repair
